Organism: Xenopus tropicalis

Receptors in cell-cell communication lists:
1. tshr: listed by ConnectomeDB2025; inferred from the human pair; PMID 15571461, 2558651

Ligand: tshb